MapMan bin: Vesicle trafficking > ER export trafficking > vesicle tethering > TRAPP-I tethering complex > component TRAPPC5/TRS31
Species: Chara braunii
Database: MapMan bin assignment (PLAZA 5.0)
Identifier: 22.1.3.1.5
Parent bin: Vesicle trafficking > ER export trafficking > vesicle tethering > TRAPP-I tethering complex

Genes assigned to this bin (1):
- CBR_g31075
